Organism: Ectothiorhodospira marina. Proteins placed by automatic annotation (unreviewed entries).

Member: ferredoxin:protochlorophyllide reductase (ATP-dependent) (EC 1.3.7.7). Genes: bchL (SAMN05444515_101214, A0A1H7FEP1), bchN (SAMN05444515_101492, A0A1H7GBP2), bchB (SAMN05444515_101491, A0A1H7GF55)
  chlorophyllide a + oxidized 2[4Fe-4S]-[ferredoxin] + 2 ADP + 2 phosphate = protochlorophyllide a + reduced 2[4Fe-4S]-[ferredoxin] + 2 ATP + 2 H2O [RHEA:28202]

Pathway: bacteriochlorophyll biosynthesis (light-independent) (porphyrin-containing compound metabolism) in Ectothiorhodospira marina.
